Organism: Rattus norvegicus (translated from human by orthology)

Regulation collected from pathway and interaction resources:
1. Birc2 inhibits [this gene product] [SIGNOR; PMID 26668314]
2. Egfr inhibits [this gene product] [KEGG, SPIKE; PMID 17145710]
3. Myc (Myc proto-oncogene protein) activates [this gene product] [SPIKE; PMID 17093053]
4. Ppm1h (Protein phosphatase 1H) acts on [this gene product] [DEPOD; PMID 18059182]
5. Signalling regulators without a cited paper, each activates [this gene product]: A0A8I6GK94, Hrc, Ptk2, Ptpn6, Rad21 [KEGG]
6. Signalling regulators without a cited paper, each inhibits [this gene product]: A0A8J8XNH3, Fer, Fyn, Met, Slk [KEGG]
7. Esr1 regulates transcription of [this gene product] [HTRIdb; PMID 18414489]
8. Transcription factors without a cited paper, each regulates transcription of [this gene product]: E2f4 [PAZAR, RegNetwork, TRED, DoRothEA confidence A]
9. Binding partners, no direction known: A0A8I5Y921 [HPRD, SPIKE; PMID 16169070]; A0A8I5ZS45 [HPRD, SPIKE; PMID 16169070]; Cftr [HINT, SPIKE; PMID 17110338, 29924966, 17145710]; F1LT58 [HPRD, SPIKE; PMID 10523667, 16713569]; Hnrnpl [HPRD, SPIKE; PMID 16169070]; Mapk6 [SPIKE; PMID 20936779]; Ran [HPRD, SPIKE; PMID 9323134, 17145710]; Ywhag [DOMINO, HPRD, SPIKE; PMID 15324660]

Target: A6JXI1
Identifier: A6JXI1